# AP5B1
Organism: Homo sapiens
Modification: phosphorylation
Evidence: text mining, prediction, high-throughput screens or automatic expansion of pathway diagrams; not curated as such by hand; the effect may be indirect
Protein name: AP-5 complex subunit beta-1

Proteins and sites reported downstream:
1. PTK2: Tyr397 [REACH; PMID 24899686]